Glycolysis in Candidatus Defluviicoccus seviourii

Class: Carbohydrate degradation. Proteins placed by automatic annotation (unreviewed entries).

Sub-pathway: D-glyceraldehyde 3-phosphate and glycerone phosphate from D-glucose
Step 2 of 4: glucose-6-phosphate isomerase (EC 5.3.1.9). Genes: pgi (DF3PA_40111, A0A564WFI8)
  alpha-D-glucose 6-phosphate = beta-D-fructose 6-phosphate [RHEA:11816]
Step 3 of 4: diphosphate--fructose-6-phosphate 1-phosphotransferase (EC 2.7.1.90). Genes: pfp (DF3PA_10079, A0A564W916)
  beta-D-fructose 6-phosphate + diphosphate = beta-D-fructose 1,6-bisphosphate + phosphate + H(+) [RHEA:13613]
Step 3 of 4: 6-phosphofructokinase (EC 2.7.1.11). Genes: pfkA (DF3PA_100017, A0A564WCB5)
  beta-D-fructose 6-phosphate + ATP = beta-D-fructose 1,6-bisphosphate + ADP + H(+) [RHEA:16109]
Step 4 of 4: fructose-bisphosphate aldolase (EC 4.1.2.13). Genes: DF3PA_10155 (A0A564WBZ9), fbaA (DF3PA_250031, A0A564WGD6)
  beta-D-fructose 1,6-bisphosphate = D-glyceraldehyde 3-phosphate + dihydroxyacetone phosphate [RHEA:14729]

Sub-pathway: D-glyceraldehyde 3-phosphate from glycerone phosphate
Step 1 of 1: triose-phosphate isomerase (EC 5.3.1.1). Genes: tpiA (DF3PA_50125, A0A564WHN0)
  D-glyceraldehyde 3-phosphate = dihydroxyacetone phosphate [RHEA:18585]

Sub-pathway: pyruvate from D-glyceraldehyde 3-phosphate
Step 2 of 5: phosphoglycerate kinase (EC 2.7.2.3). Genes: pgk (DF3PA_60133, A0A564WJ76)
  (2R)-3-phosphoglycerate + ATP = (2R)-3-phospho-glyceroyl phosphate + ADP [RHEA:14801]
Step 3 of 5: phosphoglycerate mutase (2,3-diphosphoglycerate-dependent) (EC 5.4.2.11); phosphoglycerate mutase (2,3-diphosphoglycerate-independent) (EC 5.4.2.12). Genes: gpmI (DF3PA_130008, A0A564WAJ6)
  (2R)-2-phosphoglycerate = (2R)-3-phosphoglycerate [RHEA:15901]
Step 4 of 5: phosphopyruvate hydratase (EC 4.2.1.11). Genes: eno (DF3PA_50119, A0A564WG74)
  (2R)-2-phosphoglycerate = phosphoenolpyruvate + H2O [RHEA:10164]
Step 5 of 5: pyruvate kinase (EC 2.7.1.40). Genes: ttuE (DF3PA_20038, A0A564WDS9)
  pyruvate + ATP = phosphoenolpyruvate + ADP + H(+) [RHEA:18157]
